ADP-L-glycero-beta-D-manno-heptose biosynthesis in Nonomuraea mesophila

Class: Nucleotide-sugar biosynthesis. Proteins placed by automatic annotation (unreviewed entries).

Sub-pathway: ADP-L-glycero-beta-D-manno-heptose from D-glycero-beta-D-manno-heptose 7-phosphate
Step 1 of 4: D-glycero-beta-D-manno-heptose-7-phosphate kinase (EC 2.7.1.167); D-glycero-beta-D-manno-heptose 1-phosphate adenylyltransferase (EC 2.7.7.70). Genes: rfaE2 (E1295_16340, A0A4R5FL77)
  D-glycero-beta-D-manno-heptose 7-phosphate + ATP = D-glycero-beta-D-manno-heptose 1,7-bisphosphate + ADP + H(+) [RHEA:27473]
  D-glycero-beta-D-manno-heptose 1-phosphate + ATP + H(+) = ADP-D-glycero-beta-D-manno-heptose + diphosphate [RHEA:27465]
